# Riboflavin metabolism - Mannheimia glucosida
KEGG pathway mglu00740
Organism: Mannheimia glucosida (Prokaryotes > Bacteria > other Gammaproteobacteria > Mannheimia)
Genes are placed on KEGG's reference pathway by orthology. The organism may not use every step.
Only part of this genome's gene assignments is listed here.
Class: Metabolism > Metabolism of cofactors and vitamins

Reactions
- 6,7-Dimethyl-8-(D-ribityl)lumazine => Riboflavin. 2 6,7-Dimethyl-8-(D-ribityl)lumazine <=> Riboflavin + 5-Amino-6-(1-D-ribitylamino)uracil (R00066, EC 2.5.1.9). Catalysed by riboflavin synthase: ribE (ACJ7Z2_06230).
- FMN => Reduced FMN. Reduced FMN + NAD+ <=> FMN + NADH + H+ (R05705, EC 1.5.1.36). Catalysed by flavin reductase (NADH): hpaC (ACJ7Z2_11020).
- Riboflavin => Reduced riboflavin. Reduced riboflavin + NAD+ <=> Riboflavin + NADH + H+ (R09750, EC 1.5.1.36). Catalysed by flavin reductase (NADH): hpaC.
- FAD => FADH2. FADH2 + NAD+ <=> FAD + NADH + H+ (R09748, EC 1.5.1.36). Catalysed by flavin reductase (NADH): hpaC.
